Organism: Capsicum annuum
Source: MapMan bin assignment (PLAZA 5.0)

N-acetyltransferase (8):
CAN.G1609.10, CAN.G559.6, CAN.G273.28, CAN.G273.16, CAN.G78.9, CAN.G21.46, CAN.G566.24, CAN.G688.8

MapMan bin: Polyamine metabolism > polyamine conjugation
Identifier: 8.4
Parent bin: Polyamine metabolism
Child terms with annotated genes: Polyamine metabolism > polyamine conjugation > polyamine N-acetyltransferase (NATA) (8)
